5-phospho-alpha-D-ribose 1-diphosphate biosynthesis in Carboxydocella thermautotrophica DSM 16521

Class: Metabolic intermediate biosynthesis. Proteins placed by automatic annotation (unreviewed entries).

Sub-pathway: 5-phospho-alpha-D-ribose 1-diphosphate from D-ribose 5-phosphate (route I)
Step 1 of 1: ribose-phosphate diphosphokinase (EC 2.7.6.1). Genes: prs (SAMN02745885_01677, A0A1T4QIA2)
  D-ribose 5-phosphate + ATP = 5-phospho-alpha-D-ribose 1-diphosphate + AMP + H(+) [RHEA:15609]

Not placed at a step:
Member: phosphopentomutase (EC 5.4.2.7). Genes: deoB (SAMN02745885_00939, A0A1T4NJP5)
  2-deoxy-alpha-D-ribose 1-phosphate = 2-deoxy-D-ribose 5-phosphate [RHEA:27658]
  alpha-D-ribose 1-phosphate = D-ribose 5-phosphate [RHEA:18793]
